L-valine biosynthesis in Segatella copri

Class: Amino-acid biosynthesis. Proteins placed by automatic annotation (unreviewed entries).

Sub-pathway: L-valine from pyruvate
Step 1 of 4: acetolactate synthase (EC 2.2.1.6). Genes: ilvN (F7D20_12870, A0A6A7WEC0), ilvB (F7D20_12875, A0A6A7WEP3)
  2 pyruvate + H(+) = (2S)-2-acetolactate + CO2 [RHEA:25249]
Step 3 of 4: dihydroxy-acid dehydratase (EC 4.2.1.9). Genes: ilvD (F7D20_12880, A0A6A7WEB8)
  (2R,3R)-2,3-dihydroxy-3-methylpentanoate = (S)-3-methyl-2-oxopentanoate + H2O [RHEA:27694]
  (2R)-2,3-dihydroxy-3-methylbutanoate = 3-methyl-2-oxobutanoate + H2O [RHEA:24809]
Step 4 of 4: branched-chain-amino-acid transaminase (EC 2.6.1.42). Genes: F7D20_03355 (A0A6A7W9K0)
  L-leucine + 2-oxoglutarate = 4-methyl-2-oxopentanoate + L-glutamate [RHEA:18321]
  L-valine + 2-oxoglutarate = 3-methyl-2-oxobutanoate + L-glutamate [RHEA:24813]
  L-isoleucine + 2-oxoglutarate = (S)-3-methyl-2-oxopentanoate + L-glutamate [RHEA:24801]

Not placed at a step:
Other members. Genes: ilvC (F7D20_12860, A0A6A7WEH0)
